Organism: Chenopodium quinoa
Source: MapMan bin assignment (PLAZA 5.0)

Genes assigned to this bin (9):
AUR62008111, AUR62008112, AUR62012099, LOC110684051, LOC110688412, LOC110700296, LOC110715312, LOC110727427, LOC110727549

MapMan bin: Chromatin organisation > DNA methylation > RNA-directed DNA methylation (RdDM) pathway > regulatory protein (IDN/IDP)
Identifier: 12.5.1.4
Parent bin: Chromatin organisation > DNA methylation > RNA-directed DNA methylation (RdDM) pathway
